(R)-mevalonate biosynthesis in Aspergillus aculeatus ATCC 16872

Class: Metabolic intermediate biosynthesis. Proteins placed by automatic annotation (unreviewed entries).

Sub-pathway: (R)-mevalonate from acetyl-CoA
Step 3 of 3: hydroxymethylglutaryl-CoA reductase (NADPH) (EC 1.1.1.34). Genes: ASPACDRAFT_1868802 (A0A1L9WVS2), ASPACDRAFT_113751 (A0A1L9X3M3)
  (R)-mevalonate + 2 NADP(+) + CoA = (3S)-3-hydroxy-3-methylglutaryl-CoA + 2 NADPH + 2 H(+) [RHEA:15989]
